Tryptophan metabolism - Daktulosphaira vitifoliae (grape phylloxera)
KEGG pathway dvt00380
Organism: Daktulosphaira vitifoliae (grape phylloxera) (Eukaryotes > Animals > Insects > other Insecta)
Projected from a reference pathway through KEGG orthologs, so not all of it need apply to this organism.
Class: Metabolism > Amino acid metabolism

[Melatonin biosynthesis, animals, tryptophan => serotonin => melatonin (module M00037, partly present)]
1. L-Tryptophan => 5-Hydroxy-L-tryptophan. Tetrahydrobiopterin + L-Tryptophan + Oxygen <=> 5-Hydroxy-L-tryptophan + Dihydrobiopterin + H2O (R01814, EC 1.14.16.4). Catalysed by tryptophan 5-monooxygenase: Trhn (126894916).
2. 5-Hydroxy-L-tryptophan => Serotonin. 5-Hydroxy-L-tryptophan <=> Serotonin + CO2 (R02701, EC 4.1.1.28). Catalysed by aromatic-L-amino-acid/L-tryptophan decarboxylase: 126899409, 126905216.
3. Serotonin => N-Acetylserotonin. Reaction R02911. No gene is listed for this step.
4. N-Acetylserotonin => Melatonin. Reaction R03130. No gene is listed for this step.

[Further reactions]
L-Tryptophan => L-Formylkynurenine. L-Tryptophan + Oxygen <=> L-Formylkynurenine (R00678, EC 1.13.11.11). Catalysed by tryptophan 2,3-dioxygenase: vermilion (126908536).
L-Formylkynurenine => L-Kynurenine. L-Formylkynurenine + H2O <=> Formate + L-Kynurenine (R01959, EC 3.5.1.9). Catalysed by arylformamidase: 126901140.
L-Kynurenine => 3-Hydroxy-L-kynurenine. L-Kynurenine + Oxygen + NADPH + H+ <=> 3-Hydroxy-L-kynurenine + NADP+ + H2O (R01960, EC 1.14.13.9). Catalysed by kynurenine 3-monooxygenase: cn (126894108).
L-Tryptophan => Tryptamine. L-Tryptophan <=> Tryptamine + CO2 (R00685, EC 4.1.1.105, 4.1.1.28). Catalysed by aromatic-L-amino-acid/L-tryptophan decarboxylase: 126899409, 126905216.
3-Hydroxyanthranilate => Cinnavalininate. 2 3-Hydroxyanthranilate + 4 Oxygen <=> Cinnavalininate + 2 Superoxide + 2 Hydrogen peroxide + 2 H+ (R02670, EC 1.11.1.6). Catalysed by catalase: 126903705.
Indole-3-acetaldehyde => Indole-3-acetate. Indole-3-acetaldehyde + NAD+ + H2O <=> Indole-3-acetate + NADH + H+ (R02678, EC 1.2.1.3). Catalysed by aldehyde dehydrogenase (NAD+): 126901475, 126901476, 126901478, Aldh (126903228); aldehyde dehydrogenase family 7 member A1: Aldh7A1 (126898787).
Formylanthranilate => Anthranilate. Formylanthranilate + H2O <=> Formate + Anthranilate (R00988, EC 3.5.1.9). Catalysed by arylformamidase: 126901140.
L-Kynurenine => 4-(2-Aminophenyl)-2,4-dioxobutanoate. L-Kynurenine + 2-Oxoglutarate <=> 4-(2-Aminophenyl)-2,4-dioxobutanoate + L-Glutamate (R01956, EC 2.6.1.7). Catalysed by kynurenine---oxoglutarate transaminase / cysteine-S-conjugate beta-lyase / glutamine---phenylpyruvate transaminase: Kyat (126898524); kynurenine/2-aminoadipate aminotransferase: 126896087, 126897676.
3-Hydroxy-L-kynurenine => 4-(2-Amino-3-hydroxyphenyl)-2,4-dioxobutanoate. 3-Hydroxy-L-kynurenine + 2-Oxoglutarate <=> 4-(2-Amino-3-hydroxyphenyl)-2,4-dioxobutanoate + L-Glutamate (R04171, EC 2.6.1.7). Catalysed by kynurenine---oxoglutarate transaminase / cysteine-S-conjugate beta-lyase / glutamine---phenylpyruvate transaminase: Kyat; kynurenine/2-aminoadipate aminotransferase: 126896087, 126897676.
2-Oxoadipate => Glutaryl-CoA. 2-Oxoadipate + CoA + NAD+ <=> Glutaryl-CoA + CO2 + NADH + H+ (R01933, EC 1.2.1.-). Catalysed by dihydrolipoyl dehydrogenase: 126902411; 2-oxoglutarate dehydrogenase E2 component (dihydrolipoamide succinyltransferase): 126904569.
Glutaryl-CoA => Crotonoyl-CoA. Glutaryl-CoA + Electron-transferring flavoprotein <=> Crotonoyl-CoA + Reduced electron-transferring flavoprotein + CO2 (R02488, EC 1.3.8.6). Catalysed by glutaryl-CoA dehydrogenase: 126903318.
Crotonoyl-CoA => (S)-3-Hydroxybutanoyl-CoA. (S)-3-Hydroxybutanoyl-CoA <=> Crotonoyl-CoA + H2O (R03026, EC 4.2.1.17). Catalysed by enoyl-CoA hydratase: Echs1 (126906686); enoyl-CoA hydratase / long-chain 3-hydroxyacyl-CoA dehydrogenase: Mtpalpha (126897387).
(S)-3-Hydroxybutanoyl-CoA => Acetoacetyl-CoA. (S)-3-Hydroxybutanoyl-CoA + NAD+ <=> Acetoacetyl-CoA + NADH + H+ (R01975, EC 1.1.1.35). Catalysed by 3-hydroxyacyl-CoA dehydrogenase: 126894422.
Acetoacetyl-CoA => Acetyl-CoA. 2 Acetyl-CoA <=> CoA + Acetoacetyl-CoA (R00238, EC 2.3.1.9). Catalysed by acetyl-CoA C-acetyltransferase: Acat2 (126895613), Acat1 (126907459).
5-Hydroxy-N-formylkynurenine => 5-Hydroxykynurenine. 5-Hydroxy-N-formylkynurenine + H2O <=> 5-Hydroxykynurenine + Formate (R04911, EC 3.5.1.9). Catalysed by arylformamidase: 126901140.
5-Hydroxykynurenine => 5-Hydroxykynurenamine. 5-Hydroxykynurenamine + CO2 <=> 5-Hydroxykynurenine (R04909, EC 4.1.1.28). Catalysed by aromatic-L-amino-acid/L-tryptophan decarboxylase: 126899409, 126905216.
5-Hydroxyindoleacetaldehyde => 5-Hydroxyindoleacetate. 5-Hydroxyindoleacetaldehyde + NAD+ + H2O <=> 5-Hydroxyindoleacetate + H+ + NADH (R04903, EC 1.2.1.3). Catalysed by aldehyde dehydrogenase (NAD+): 126901475, 126901476, 126901478, Aldh; aldehyde dehydrogenase family 7 member A1: Aldh7A1.
